# D-Amino acid metabolism - Nocardia yunnanensis
KEGG pathway nyu00470
Organism: Nocardia yunnanensis (Prokaryotes > Bacteria > Actinomycetota > Nocardia)
Derived from the reference map by orthology, which does not show that the pathway is active here.
Class: Metabolism > Metabolism of other amino acids

[Reactions]
- L-Alanine <=> D-Alanine (R00401, EC 5.1.1.1). Catalysed by alanine racemase: D7D52_25735.
- D-Alanine => D-Alanyl-D-alanine. ATP + 2 D-Alanine <=> ADP + Orthophosphate + D-Alanyl-D-alanine (R01150, EC 6.3.2.4). Catalysed by D-alanine-D-alanine ligase: D7D52_16275.
- D-Glutamine => D-Glutamate. D-Glutamine + H2O <=> D-Glutamate + Ammonia (R01579, EC 3.5.1.2). Catalysed by glutaminase: glsA (D7D52_22980); phosphoribosylformylglycinamidine synthase subunit PurQ / glutaminase: purQ (D7D52_04935).
- D-Glutamate => UDP-N-acetylmuramoyl-L-alanyl-D-glutamate. ATP + UDP-N-acetylmuramoyl-L-alanine + D-Glutamate <=> ADP + Orthophosphate + UDP-N-acetylmuramoyl-L-alanyl-D-glutamate (R02783, EC 6.3.2.9). Catalysed by UDP-N-acetylmuramoylalanine--D-glutamate ligase: D7D52_19005.
- L-Glutamate <=> D-Glutamate (R00260, EC 5.1.1.3). Catalysed by glutamate racemase: D7D52_06995.
- D-Cysteine => Pyruvate. D-Cysteine + H2O <=> Hydrogen sulfide + Ammonia + Pyruvate (R01874, EC 4.4.1.15). Catalysed by D-cysteine desulfhydrase: D7D52_23370.
- LL-2,6-Diaminoheptanedioate <=> meso-2,6-Diaminoheptanedioate (R02735, EC 5.1.1.7). Catalysed by diaminopimelate epimerase: D7D52_14515.
- meso-2,6-Diaminoheptanedioate => L-Lysine. meso-2,6-Diaminoheptanedioate <=> L-Lysine + CO2 (R00451, EC 4.1.1.20). Catalysed by diaminopimelate decarboxylase: lysA (D7D52_15050), D7D52_17415, lysA (D7D52_30610).
